Reactive oxygen species (ROS) homeostasis

Organism: Lolium perenne
Source: Plant Reactome R-LPR-9607141

Inferred computationally, by protein orthology, from the curated rice pathway; names of forms and residue numbers follow that pathway's proteins.

Part of: Detoxification; Root angle formation: elongation and curvature response
Sub-pathways:
- Generation of superoxide radicals
- Removal of superoxide radicals

Participating genes (sub-pathways included) (12): KYUSg_chr1.19771, KYUSg_chr1.36267, KYUSg_chr3.29942, KYUSg_chr4.39904, KYUSg_chr5.30281, KYUSg_chr5.8854, KYUSg_chr7.23427, KYUSg_chr7.39837, KYUSg_contig_3913.4, LOC127327081, LOC127331700, LOC127334163
Oryza sativa Japonica Group genes: CPK13, CPK5, RBOHE, RBOHF